Coenzyme A biosynthesis in Hyunsoonleella flava

Class: Cofactor biosynthesis. Proteins placed by automatic annotation (unreviewed entries).

Sub-pathway: CoA from (R)-pantothenate
Step 1 of 5: pantothenate kinase (EC 2.7.1.33). Genes: coaX (EYD45_11195, A0A4Q9FCG2)
  (R)-pantothenate + ATP = (R)-4'-phosphopantothenate + ADP + H(+) [RHEA:16373]
Step 3 of 5: phosphopantothenoylcysteine decarboxylase (EC 4.1.1.36); phosphopantothenate--cysteine ligase (CTP) (EC 6.3.2.5). Genes: coaBC (EYD45_07085, A0A4Q9FGS5)
  N-[(R)-4-phosphopantothenoyl]-L-cysteine + H(+) = (R)-4'-phosphopantetheine + CO2 [RHEA:16793]
  (R)-4'-phosphopantothenate + L-cysteine + CTP = N-[(R)-4-phosphopantothenoyl]-L-cysteine + CMP + diphosphate + H(+) [RHEA:19397]
Step 4 of 5: pantetheine-phosphate adenylyltransferase (EC 2.7.7.3). Genes: coaD (EYD45_04650, A0A4Q9FH27)
  (R)-4'-phosphopantetheine + ATP + H(+) = 3'-dephospho-CoA + diphosphate [RHEA:19801]
Step 5 of 5: dephospho-CoA kinase (EC 2.7.1.24). Genes: coaE (EYD45_07055, A0A4Q9FK13)
  3'-dephospho-CoA + ATP = ADP + CoA + H(+) [RHEA:18245]
